One subsystem of KBase model GCF_000340795.1, a genome-scale metabolic model of Candidatus Kinetoplastidibacterium desouzai TCC079E: 5 reactions and 4 genes.
The model file names no subsystems; reactions are grouped by the subsystem or pathway that their identifiers have in BiGG, VMH, KEGG or MetaCyc, so a group may be only a fragment of its pathway.

1. ATP:4-amino-5-hydroxymethyl-2-methylpyrimidine 5-phosphotransferase, EC 2.7.1.49
   ATP + Toxopyrimidine <-> ADP + H+ + 4-Amino-5-phosphomethyl-2-methylpyrimidine  (cytosol)
   Genes: CDSE_RS00320
   KEGG R03471

2. ATP:4-amino-2-methyl-5-phosphomethylpyrimidine phosphotransferase, EC 2.7.4.7
   ATP + H+ + 4-Amino-5-phosphomethyl-2-methylpyrimidine <-> ADP + 4-Amino-2-methyl-5-diphosphomethylpyrimidine  (cytosol)
   Genes: CDSE_RS00320
   KEGG R04509

3. 2-methyl-4-amino-5-hydroxymethylpyrimidine-diphosphate:4-methyl-5-(2-phosphoethyl)-thiazole 2-methyl-4-aminopyridine-5-methenyltransferase, EC 2.5.1.3
   4-Methyl-5--2-phosphoethyl-thiazole + 4-Amino-2-methyl-5-diphosphomethylpyrimidine <-> PPi + Thiamine phosphate  (cytosol)
   Genes: CDSE_RS03290
   KEGG R03223

4. ATP:thiamin-phosphate phosphotransferase, EC 2.7.4.16
   ATP + H+ + Thiamine phosphate <-> ADP + TPP  (cytosol)
   Genes: CDSE_RS01490
   KEGG R00617

5. 1-Deoxy-D-xylulose-5-phosphate pyruvate-lyase (carboxylating), EC 2.2.1.7
   Pyruvate + H+ + Glyceraldehyde3-phosphate -> CO2 + 1-deoxy-D-xylulose5-phosphate  (cytosol)
   Genes: CDSE_RS02005
   KEGG R05636

Subsystem: Thiamine metabolism